Protein biosynthesis > mRNA quality control > Exon Junction complex (EJC) > core components > component Y14
Petunia axillaris, MapMan bin assignment (PLAZA 5.0)

Identifier: 17.3.1.1.3
Parent bin: Protein biosynthesis > mRNA quality control > Exon Junction complex (EJC) > core components

Genes assigned to this bin (1):
- Peaxi162Scf00268g01431
